Organism: Alcanivorax hongdengensis A-11-3. Proteins placed by automatic annotation (unreviewed entries).

Sub-pathway: CMP-3-deoxy-D-manno-octulosonate from 3-deoxy-D-manno-octulosonate and CTP
Step 1 of 1: 3-deoxy-manno-octulosonate cytidylyltransferase (EC 2.7.7.38). Genes: kdsB (A11A3_04545, L0WER9)
  3-deoxy-alpha-D-manno-oct-2-ulosonate + CTP = CMP-3-deoxy-beta-D-manno-octulosonate + diphosphate [RHEA:23448]

Pathway: CMP-3-deoxy-D-manno-octulosonate biosynthesis (nucleotide-sugar biosynthesis) in Alcanivorax hongdengensis A-11-3.
